Organism: Dactylosporangium aurantiacum NRRL B-8018, genome GCF_025264705.1 (Actinomycetota); 20 of 21 orthologous groups of one pathway present.

- RpsA, Ribosomal protein S1 (COG0539): Daura_RS41505 (WP_033356766.1, 501 aa)
- RpsB, Ribosomal protein S2 (COG0052): Daura_RS07850 (WP_033357843.1, 274 aa)
- RpsC, Ribosomal protein S3 (COG0092): Daura_RS48310 (WP_033357661.1, 281 aa)
- RpsD, Ribosomal protein S4 or related protein (COG0522): Daura_RS04075 (WP_033367689.1, 202 aa), Daura_RS48200 (WP_033357645.1, 208 aa)
- RpsE, Ribosomal protein S5 (COG0098): Daura_RS48255 (WP_033357652.1, 207 aa)
- RpsF, Ribosomal protein S6 (COG0360): Daura_RS51550 (WP_033359943.1, 96 aa)
- RpsG, Ribosomal protein S7 (COG0049): Daura_RS48360 (WP_033357670.1, 156 aa)
- RpsH, Ribosomal protein S8 (COG0096): Daura_RS48270 (WP_033357654.1, 135 aa)
- RpsI, Ribosomal protein S9 (COG0103): Daura_RS48125 (WP_211273453.1, 162 aa)
- RpsJ, Ribosomal protein S10 (COG0051): Daura_RS48345 (WP_018347762.1, 102 aa)
- RpsK, Ribosomal protein S11 (COG0100): Daura_RS48205 (WP_033357646.1, 136 aa)
- RpsL, Ribosomal protein S12 (COG0048): Daura_RS48365 (WP_033357671.1, 124 aa)
- RpsM, Ribosomal protein S13 (COG0099): Daura_RS48210 (WP_033357647.1, 126 aa)
- RpsN, Ribosomal protein S14 (COG0199): Daura_RS48275 (WP_033342853.1, 61 aa)
- RpsO, Ribosomal protein S15P/S13E (COG0184): Daura_RS08105 (WP_033357880.1, 89 aa)
- RpsP, Ribosomal protein S16 (COG0228): Daura_RS07735 (WP_033357825.1, 154 aa)
- RpsQ, Ribosomal protein S17 (COG0186): Daura_RS48295 (WP_033357658.1, 93 aa)
- RpsR, Ribosomal protein S18 (COG0238): Daura_RS51540 (WP_033359945.1, 79 aa)
- RpsS, Ribosomal protein S19 (COG0185): Daura_RS48320 (WP_033357663.1, 93 aa)
- RpsT, Ribosomal protein S20 (COG0268): Daura_RS45935 (WP_033365494.1, 88 aa)
Not found in this genome: RpsU (COG0828)

Pathway or system: Ribosome 30S subunit.
